Pyruvate Kinase Deficiency (SMP0120623, PW121879)

Organism: Mus musculus
Category: Metabolite Pathway / Disease

Reactions and transport
1. Adenosine monophosphate + Acetoacetyl-CoA + Pyrophosphate => Acetyl adenylate + Adenosine triphosphate + Acetaldehyde; enzyme: Acyl-CoA synthetase family member 3, mitochondrial (Acsf3); EC 6.2.1.1; in Cytosol
2. Acetaldehyde + NAD + Water => Hydrogen Ion + Acetic acid + NADH; enzyme: Aldehyde dehydrogenase, mitochondrial (Aldh16a1); EC 1.2.1.3; in Mitochondrion
3. Adenosine triphosphate + Acetic acid <=> Acetyl adenylate + Pyrophosphate; enzyme: Acyl-CoA synthetase family member 3, mitochondrial (Acsf3); EC 6.2.1.1; in Cytoplasm
4. S-Lactoylglutathione <=> Pyruvaldehyde + Glutathione; enzyme: Lactoylglutathione lyase; EC 4.4.1.5; in Cytoplasm
5. Acetylphosphate + Water => Acetic acid + Phosphoric acid; EC 3.6.1.7; in Cytoplasm
6. Water + S-Lactoylglutathione => D-Lactic acid + Hydrogen Ion + Glutathione; EC 3.1.2.6; in Cytoplasm
7. 2 Ferricytochrome c + D-Lactic acid <=> 2 Ferrocytochrome c + 2 Hydrogen Ion + Pyruvic acid; EC 1.1.2.4; in Mitochondrion
8. Pyruvic acid + Adenosine triphosphate <=> Adenosine diphosphate + Phosphoenolpyruvic acid; enzyme: Pyruvate kinase PKLR (Pkm); EC 2.7.1.40; in Cytoplasm
9. Pyruvic acid + Hydrogen carbonate + Adenosine triphosphate => Oxalacetic acid + Adenosine diphosphate + Phosphate; enzyme: Pyruvate carboxylase, mitochondrial (Cad); EC 6.4.1.1; in Cytoplasm
10. Oxalacetic acid + Guanosine triphosphate <=> Carbon dioxide + Phosphoenolpyruvic acid + Guanosine diphosphate; enzyme: Phosphoenolpyruvate carboxykinase [GTP], mitochondrial (Pck2); EC 4.1.1.32; in Cytoplasm
11. NAD + L-Malic acid <=> Hydrogen Ion + NADH + Oxalacetic acid; enzyme: Malate dehydrogenase, cytoplasmic (Mdh1); in Cytoplasm
12. Hydrogen Ion + NADPH + Lactaldehyde => Propylene glycol + NADP; EC 1.1.1.21; in Cytoplasm
13. L-Malic acid [Mitochondrion] + NADP [Mitochondrion] <=> Carbon dioxide [Mitochondrion] + Hydrogen Ion [Cytoplasm] + Pyruvic acid [Cytoplasm] + NADPH [Mitochondrion]; enzyme: NADP-dependent malic enzyme in Cytoplasm
14. D-Lactaldehyde + NAD <=> Hydrogen Ion + Pyruvaldehyde + NADH; enzyme: D-3-phosphoglycerate dehydrogenase (Phgdh); in Cytoplasm
15. L-Lactic acid + NAD <=> Pyruvic acid + Hydrogen Ion + NADH; EC 1.1.1.27; in Cytoplasm
16. Acetoacetyl-CoA + Coenzyme A => 2 Acetyl-CoA; enzyme: Acetyl-CoA acetyltransferase, mitochondrial; EC 2.3.1.9; in Mitochondrion
17. Water + Acetyl-CoA => Coenzyme A + Acetic acid; EC 3.1.2.1; in Cytoplasm
18. Hydrogen carbonate + Adenosine triphosphate + Acetyl-CoA => Malonyl-CoA + Phosphoric acid + Adenosine diphosphate; in Cytoplasm
19. Lipoamide + Pyruvic acid => Carbon dioxide + S-Acetyldihydrolipoamide-E; enzyme: Pyruvate dehydrogenase E1 (Bckdhb); EC 1.2.4.1; in Mitochondrion
20. Coenzyme A + S-Acetyldihydrolipoamide-E => Dihydrolipoamide + Acetyl-CoA; enzyme: Pyruvate dehydrogenase protein X component, mitochondrial (Pdhx); EC 2.3.1.12; in Cytoplasm
21. NAD + Dihydrolipoamide => Lipoamide + Hydrogen Ion + NADH; enzyme: Dihydrolipoyl dehydrogenase E3 (Txnrd2); EC 1.8.1.4; in Mitochondrion

Linked pathways
Ketone Body Metabolism (SMP0000071) via Acetoacetyl-CoA; Valine, Leucine, and Isoleucine Degradation (SMP0000032) via Pyruvic acid; Glycolysis (SMP0000040) via Phosphoenolpyruvic acid; Nicotinate and Nicotinamide Metabolism (SMP0000048) via Pyruvic acid; Citric Acid Cycle (SMP0000057) via Oxalacetic acid; Glycine and Serine Metabolism (SMP0000004) via Pyruvaldehyde; Propanoate Metabolism (SMP0000016) via Acetyl-CoA

Proteins
Thioredoxin reductase 2, mitochondrial (Txnrd2, Q9JLT4); Phosphoenolpyruvate carboxykinase [GTP], mitochondrial (Pck2, Q8BH04); D-3-phosphoglycerate dehydrogenase (Phgdh, Q61753); Pyruvate dehydrogenase protein X component, mitochondrial (Pdhx, Q8BKZ9); 2-oxoisovalerate dehydrogenase subunit beta, mitochondrial (Bckdhb, Q6P3A8); Pyruvate kinase PKM (Pkm, Q91YI8); CAD protein (Cad, B2RQC6); Ferricytochrome c; Ferrocytochrome c; Aldehyde dehydrogenase family 16 member A1 (Aldh16a1, Q571I9); Malate dehydrogenase, cytoplasmic (Mdh1, P14152); Acyl-CoA synthetase family member 3, mitochondrial (Acsf3, Q3URE1)

Metabolites
Acetaldehyde; Acetic acid; Acetoacetyl-CoA; Acetyl adenylate; Acetyl-CoA; Acetylphosphate; Adenosine diphosphate; Adenosine monophosphate; Adenosine triphosphate; Carbon dioxide; Coenzyme A; D-Lactaldehyde; D-Lactic acid; Dihydrolipoamide; Glutathione; Guanosine diphosphate; Guanosine triphosphate; Hydrogen Ion; Hydrogen carbonate; L-Lactic acid; L-Malic acid; Lactaldehyde; Lipoamide; Malonyl-CoA; NAD; NADH; NADP; NADPH; Oxalacetic acid; Phosphate; Phosphoenolpyruvic acid; Phosphoric acid; Propylene glycol; Pyrophosphate; Pyruvaldehyde; Pyruvic acid; S-Acetyldihydrolipoamide-E; S-Lactoylglutathione; Water

Description
Pyruvate kinase deficiency is a genetic disorder. It affects red blood cells in the body. Patients are affected by a condition called chronic hemolytic anemia, which is where red blood cells undergo hemolysis before they are meant to which causes anemia in the patient. Symptoms of this condition can include jaundice, fatigue, dyspnea and splenomegaly. Gallstones are also common to patients with this disorder. This disorder is diagnosed through genetic testing. In mild cases, no treatment is required. Patients with more severe cases may require blood transfusions, and occasionally the spleen is removed to aid with the reduction of red blood cell destruction.

References
PMID 4942588, PMID 8446588, PMID 15489334, PMID 17242355, PMID 3036647, PMID 3996406, PMID 3017306, PMID 7579416, PMID 21183079, PMID 10221772, PMID 16141072